# Cellular respiration > pyruvate oxidation > mitochondrial pyruvate dehydrogenase complex > dihydrolipoamide dehydrogenase component E3

Organism: Beta vulgaris
Source: MapMan bin assignment (PLAZA 5.0)

Genes assigned to this bin (1):
- EL10Ac3g06287

Identifier: 2.2.1.3
Parent bin: Cellular respiration > pyruvate oxidation > mitochondrial pyruvate dehydrogenase complex
